Cell cycle organisation > DNA replication > initiation > GINS DNA replication fork maintenance complex
Olea europaea, MapMan bin assignment (PLAZA 5.0)

Identifier: 13.2.2.5
Parent bin: Cell cycle organisation > DNA replication > initiation
Child terms with annotated genes: Cell cycle organisation > DNA replication > initiation > GINS DNA replication fork maintenance complex > component PSF1 (2); Cell cycle organisation > DNA replication > initiation > GINS DNA replication fork maintenance complex > component PSF2 (2); Cell cycle organisation > DNA replication > initiation > GINS DNA replication fork maintenance complex > component PSF3 (1); Cell cycle organisation > DNA replication > initiation > GINS DNA replication fork maintenance complex > component SLD5 (2)

Cell cycle organisation > DNA replication > initiation > GINS DNA replication fork maintenance complex > component PSF1 (2):
Oeu052278.1, Oeu063807.1

Cell cycle organisation > DNA replication > initiation > GINS DNA replication fork maintenance complex > component PSF2 (2):
Oeu064376.1, Oeu048244.1

Cell cycle organisation > DNA replication > initiation > GINS DNA replication fork maintenance complex > component PSF3 (1):
- Oeu057772.1

Cell cycle organisation > DNA replication > initiation > GINS DNA replication fork maintenance complex > component SLD5 (2):
Oeu001165.1 Oeu038772.1
